One subsystem of 244447 (GEMsforTrophicLevels), a genome-scale metabolic model of Cynoglossus semilaevis: 30 reactions and 50 genes.

1. HMR_1568, EC 1.2.1.4, 1.2.1.5
   acetaldehyde + H2O + NAD+ => acetate + 2 H+ + NADH  (cytosol)
   Genes: aldh3a2a or aldh1a3 or aldh9a1b or ENSCSEG00000013193 or aldh3b1 or aldh3b4 or aldh3a2b
   Evidence: PMID 11790142, 2060039, 2549038, 4387261, 8155713, 8328987

2. HMR_4087, EC 1.1.1.38, 1.1.1.39
   malate + NAD+ => CO2 + NADH + pyruvate  (mitochondria)
   Genes: me3 or me2
   Evidence: PMID 15989682, 16171388, 4407365, 4778267, 7757881, 8106447

3. HMR_4143, EC 6.4.1.1
   ATP + HCO3- + pyruvate => ADP + H+ + OAA + Pi  (mitochondria)
   Genes: pcxb
   Evidence: PMID 12437512, 7918683

4. HMR_4103, EC 4.1.1.32
   GTP + OAA => CO2 + GDP + PEP  (mitochondria)
   Genes: pck2
   Evidence: PMID 11851336, 14505680, 728402, 8325643, 8645161

5. HMR_4280, EC 1.1.1.27
   H+ + NADH + pyruvate <=> L-lactate + NAD+  (mitochondria)
   Genes: ldha or uevld or LOC103380556 or LOC103383025
   Evidence: PMID 12042361, 17045662, 7449128, 9927705, 18253497

6. HMR_4089, EC 1.1.1.38, 1.1.1.40
   malate + NADP+ => CO2 + NADPH + pyruvate  (cytosol)
   Genes: me1
   Evidence: PMID 15989682, 16171388, 1935931, 4407365, 4778267, 7757881, 8106447

7. HMR_8512, EC 1.1.2.4
   D-lactate + NAD+ <=> H+ + NADH + pyruvate  (cytosol)
   Genes: ldhd

8. HMR_4091, EC 1.1.1.38, 1.1.1.40
   malate + NADP+ => CO2 + NADPH + pyruvate  (mitochondria)
   Genes: me3 or me2
   Evidence: PMID 15989682, 16171388, 1935931, 4407365, 4778267, 7757881, 8106447

9. HMR_4101, EC 4.1.1.32
   GTP + OAA => CO2 + GDP + PEP  (cytosol)
   Genes: pck1
   Evidence: PMID 11851336, 14505680, 728402, 8325643, 8645161

10. HMR_4193, EC 2.7.1.40
   CDP + H+ + PEP => CTP + pyruvate  (cytosol)
   Genes: pklr or pkma or pkmb
   Evidence: PMID 1009117, 7154942

11. HMR_8506, EC 1.2.1.3
   H2O + lactaldehyde + NAD+ => 2 H+ + L-lactate + NADH  (mitochondria)
   Genes: LOC103398401 or aldh3a2a or LOC103377642 or LOC103388719 or aldh9a1b or aldh7a1 or aldh3a2b

12. HMR_8511, EC 3.1.2.6
   (R)-S-lactoylglutathione + H2O => D-lactate + GSH + H+  (mitochondria)
   Genes: LOC103393079 or LOC103393077

13. HMR_8516
   DHAP => methylglyoxal + Pi  (cytosol)
   Genes: auh

14. HMR_3853, EC 4.4.1.5
   GSH + methylglyoxal => (R)-S-lactoylglutathione  (cytosol)
   Genes: LOC103379236 or LOC103379235 or glod4

15. HMR_3857, EC 3.1.2.6
   (R)-S-lactoylglutathione + H2O => D-lactate + GSH + H+  (cytosol)
   Genes: LOC103393079 or LOC103393077

16. (R)-Lactate:Ferricytochrome-C 2-Oxidoreductase, EC 1.1.2.4
   D-lactate [cytosol] + 2 ferricytochrome C [mitochondria] => 2 ferrocytochrome C [mitochondria] + 2 H+ [cytosol] + pyruvate [cytosol]
   Genes: ldhd or cyb5d1

17. HMR_8502, EC 1.1.1.1
   (R)-S-lactoylglutathione + H+ + NADH <=> D-lactaldehyde + GSH + NAD+  (cytosol)
   Genes: LOC103379262 or LOC103390640 or adhfe1

18. HMR_8504, EC 1.2.1.3
   D-lactaldehyde + H2O + NAD+ => D-lactate + 2 H+ + NADH  (cytosol)
   Genes: LOC103398401 or aldh3a2a or LOC103377642 or LOC103388719 or aldh9a1b or aldh7a1 or aldh3a2b

19. HMR_8509, EC 1.1.1.21, 1.1.1.2
   D-lactaldehyde + H+ + NADPH => NADP+ + propane-1,2-diol  (cytosol)
   Genes: LOC103379744 or akr1a1b or LOC103382863 or LOC103382877 or LOC107988900 or akr1a1a

20. HMR_8507
   NAD+ + propane-1,2-diol => D-lactaldehyde + H+ + NADH  (cytosol)
   Genes: LOC103379262 or LOC103390640 or LOC103388790 or adhfe1

21. HMR_8508
   NAD+ + propane-1,2-diol => H+ + lactaldehyde + NADH  (cytosol)
   Genes: LOC103379262 or LOC103390640 or LOC103388790 or adhfe1

22. Propane-1, 2-Diol:NAD+ 1-Oxidoreductase, EC 1.1.1.21
   H+ + lactaldehyde + NADPH => NADP+ + propane-1,2-diol  (cytosol)
   Genes: LOC103379744 or LOC103382863 or LOC103382877 or LOC107988900 or akr1a1a or LOC103396032 or LOC103396033 or LOC103384179

23. HMR_8503, EC 1.2.1.4, 1.2.1.5
   H2O + lactaldehyde + NAD+ => 2 H+ + L-lactate + NADH  (cytosol)
   Genes: LOC103398401 or aldh3a2a or LOC103377642 or aldh1a3 or aldh9a1b or ENSCSEG00000013193 or aldh7a1 or aldh3b1 or aldh3b4 or aldh3a2b

24. HMR_8514, EC 1.1.2.4
   2 ferricytochrome C [mitochondria] + L-lactate [cytosol] => 2 ferrocytochrome C [mitochondria] + 2 H+ [cytosol] + pyruvate [cytosol]
   Genes: ldhd or cyb5d1

25. HMR_3854, EC 1.1.1.21
   H+ + methylglyoxal + NADH => lactaldehyde + NAD+  (cytosol)
   Genes: LOC103379744 or LOC103382863 or LOC103382877 or LOC107988900 or akr1a1a or LOC103396032 or LOC103396033 or LOC103384179

26. HMR_8497, EC 1.1.1.21, 1.1.1.2
   H+ + methylglyoxal + NADPH => hydroxyacetone + NADP+  (cytosol)
   Genes: LOC103379744 or akr1a1b or LOC103382863 or LOC103382877 or LOC107988900 or akr1a1a

27. HMR_8500, EC 1.1.1.21, 1.1.1.2
   H+ + hydroxyacetone + NADPH => NADP+ + propane-1,2-diol  (cytosol)
   Genes: LOC103379744 or akr1a1b or LOC103382863 or LOC103382877 or LOC107988900 or akr1a1a

28. HMR_8501, EC 1.1.1.79, 1.1.1.81
   H+ + methylglyoxal + NADPH => D-lactaldehyde + NADP+  (cytosol)
   Genes: grhpra

29. HMR_8517, EC 4.2.3.3
   GAP => methylglyoxal + Pi  (cytosol)

30. Lactaldehyde Dehydrogenase, Mitochondrial, EC 1.2.1.3
   H2O + NAD+ + D-lactaldehyde => D-lactate + 2 H+ + NADH  (mitochondria)
   Genes: aldh6a1 or aldh3a2a or LOC103388719 or aldh9a1b or aldh18a1 or aldh5a1 or aldh3a2b or aldh4a1
   Evidence: PMID 15987839, 2296157, 6487654

Subsystem: Pyruvate metabolism